Molybdopterin biosynthesis in Halomonas nitroreducens

Class: Cofactor biosynthesis. Proteins placed by automatic annotation (unreviewed entries).

Member: molybdopterin synthase (EC 2.8.1.12). Genes: moaE (EKG36_16140, A0A3S0HQN5)
  2 [molybdopterin-synthase sulfur-carrier protein]-C-terminal-Gly-aminoethanethioate + cyclic pyranopterin phosphate + H2O = molybdopterin + 2 [molybdopterin-synthase sulfur-carrier protein]-C-terminal Gly-Gly + 2 H(+) [RHEA:26333]
Member: molybdopterin molybdotransferase (EC 2.10.1.1). Genes: moeA (EKG36_16150, A0A3S0HN64), EKG36_09370 (A0A3S0K3W2), EKG36_07745 (A0A431V5G6)
  adenylyl-molybdopterin + molybdate = Mo-molybdopterin + AMP + H(+) [RHEA:35047]
Member: GTP 3',8-cyclase (EC 4.1.99.22). Genes: moaA (EKG36_16135, A0A431UZS6)
  GTP + AH2 + S-adenosyl-L-methionine = (8S)-3',8-cyclo-7,8-dihydroguanosine 5'-triphosphate + 5'-deoxyadenosine + L-methionine + A + H(+) [RHEA:49576]
Member: cyclic pyranopterin monophosphate synthase (EC 4.6.1.17). Genes: moaC (EKG36_16145, A0A3S0K194)
  (8S)-3',8-cyclo-7,8-dihydroguanosine 5'-triphosphate = cyclic pyranopterin phosphate + diphosphate [RHEA:49580]
Other members. Genes: moaB (EKG36_09365, A0A3S0HT84), moaB (EKG36_07750, A0A3S0R292)
